GMP biosynthesis in Halorientalis persicus

Class: Purine metabolism. Proteins placed by automatic annotation (unreviewed entries).

Sub-pathway: GMP from XMP (L-Gln route)
Step 1 of 1: GMP synthase (glutamine-hydrolyzing) (EC 6.3.5.2). Genes: guaAB (SAMN05216388_1001324, A0A1H8DM01), guaAA (SAMN05216388_1002236, A0A1H8FBX5)
  XMP + L-glutamine + ATP + H2O = GMP + L-glutamate + AMP + diphosphate + 2 H(+) [RHEA:11680]
